Selenocysteinyl-tRNA(Sec) biosynthesis in Pseudoduganella namucuonensis

Class: Aminoacyl-tRNA biosynthesis. Proteins placed by automatic annotation (unreviewed entries).

Sub-pathway: L-seryl-tRNA(Sec) from L-serine and tRNA(Sec)
Step 1 of 1: serine--tRNA ligase (EC 6.1.1.11). Genes: serS (SAMN05216552_1010172, A0A1I7J9C7)
  tRNA(Sec) + L-serine + ATP = L-seryl-tRNA(Sec) + AMP + diphosphate + H(+) [RHEA:42580]
  tRNA(Ser) + L-serine + ATP = L-seryl-tRNA(Ser) + AMP + diphosphate + H(+) [RHEA:12292]
